EMBL GEMs Legionella drozanskii LLAP 1 ATCC 700990: Anaplerotic Reactions
Organism: Legionella drozanskii LLAP 1 ATCC 700990
5 reactions and 6 genes.
The model file names no subsystems; reactions are grouped by the subsystem or pathway that their identifiers have in BiGG, VMH, KEGG or MetaCyc, so a group may be only a fragment of its pathway.

1. Isocitrate lyase, EC 4.1.3.1
   Isocitrate => Glyoxylate + Succinate  (cytosol)
   Genes: WP_058495083.1

2. Malic enzyme (NAD), EC 1.1.1.39
   L-Malate + NAD+ => CO2 + NADH + Pyruvate  (cytosol)
   Genes: WP_058495176.1 or WP_058495348.1

3. Malic enzyme (NADP), EC 1.1.1.40
   L-Malate + NADP+ => CO2 + NADPH + Pyruvate  (cytosol)
   Genes: WP_058495176.1

4. Inorganic diphosphatase, EC 3.6.1.1
   H2O + Diphosphate => H+ + 2 Phosphate  (cytosol)
   Genes: WP_058494513.1 or WP_058495852.1 or WP_058496410.1

5. Inorganic triphosphatase, EC 3.6.1.25
   H2O + Inorganic triphosphate => H+ + Phosphate + Diphosphate  (cytosol)
   Genes: WP_058494513.1

Genes: WP_058495083.1, WP_058495176.1, WP_058495348.1, WP_058494513.1, WP_058495852.1, WP_058496410.1